Vesicle trafficking > multi-pathway trafficking regulation > clathrin coated vesicle (CCV) machinery > CCV accessory factor activities > clathrin uncoating protein (AUL)
Oryza sativa Japonica Group, MapMan bin assignment (MapMan store resource 541)

Identifier: 22.5.1.8.4
Parent bin: Vesicle trafficking > multi-pathway trafficking regulation > clathrin coated vesicle (CCV) machinery > CCV accessory factor activities

Genes assigned to this bin (6):
LOC4326280, LOC4326602, LOC4331953, LOC4339717, LOC4352459, LOC9272429
